One subsystem of EMBL GEMs Virgibacillus dokdonensis Marseille P2545, a genome-scale metabolic model of Virgibacillus dokdonensis Marseille P2545: 4 reactions and 3 genes.
The model file names no subsystems; reactions are grouped by the subsystem or pathway that their identifiers have in BiGG, VMH, KEGG or MetaCyc, so a group may be only a fragment of its pathway.

reaction | equation | compartment | EC | gene rule | PMID
DCMP deaminase | DCMP + H+ + H2O ⇌ DUMP + Ammonium | cytosol | 3.5.4.12 | WP_077703494.1 | -
Pyrimidine-nucleoside phosphorylase (cytosine) | Cytosine + Alpha-D-Ribose 1-phosphate → Cytidine + Phosphate | cytosol | 2.4.2.2 | WP_077703621.1 | -
ITP:cytidine 5'-phosphotransferase | Cytidine + ITP → CMP + H+ + IDP | cytosol | 2.7.1.48 | WP_077703474.1 | -
Uridine kinase (ITP:Uridine) | ITP + Uridine → H+ + IDP + UMP | cytosol | 2.7.1.48 | WP_077703474.1 | -

Genes: WP_077703494.1, WP_077703474.1, WP_077703621.1

Subsystem: Pyrimidine metabolism